Tetrahydrofolate biosynthesis in Orientia tsutsugamushi str. Gilliam

Class: Cofactor biosynthesis. Proteins placed by automatic annotation (unreviewed entries).

Sub-pathway: 7,8-dihydrofolate from 2-amino-4-hydroxy-6-hydroxymethyl-7,8-dihydropteridine diphosphate and 4-aminobenzoate
Step 2 of 2: tetrahydrofolate synthase (EC 6.3.2.17). Genes: folC (GILLIAM_02290, A0A0F3MD56)
  (6S)-5,6,7,8-tetrahydrofolyl-(gamma-L-Glu)(n) + L-glutamate + ATP = (6S)-5,6,7,8-tetrahydrofolyl-(gamma-L-Glu)(n+1) + ADP + phosphate + H(+) [RHEA:10580]
